Organism: Szabonella alba. Proteins placed by automatic annotation (unreviewed entries).

Member: 3-hydroxyisobutyrate dehydrogenase (EC 1.1.1.31). Genes: mmsB (JL811_11435, A0A8K0VCS3)
  3-hydroxy-2-methylpropanoate + NAD(+) = 2-methyl-3-oxopropanoate + NADH + H(+) [RHEA:17681]

Pathway: L-valine degradation (amino-acid degradation) in Szabonella alba.
